Pathway: D-Amino acid metabolism - Strigops habroptila (Kakapo)
KEGG pathway shab00470
Organism: Strigops habroptila (Kakapo) (Eukaryotes > Animals > Birds > Psittaciformes)
The steps and any description are KEGG's general ones. This genome's genes are matched to them by orthology.
Class: Metabolism > Metabolism of other amino acids

Reactions:
* cis-4-Hydroxy-D-proline => 1-Pyrroline-4-hydroxy-2-carboxylate. cis-4-Hydroxy-D-proline + Oxygen <=> 1-Pyrroline-4-hydroxy-2-carboxylate + Hydrogen peroxide (R04221, EC 1.4.3.3). Catalysed by D-amino-acid oxidase: DAO (115614387).
* D-Ornithine => 5-Amino-2-oxopentanoic acid. D-Ornithine + H2O + Oxygen <=> 5-Amino-2-oxopentanoic acid + Ammonia + Hydrogen peroxide (R02457, EC 1.4.3.3). Catalysed by D-amino-acid oxidase: DAO.
* D-Arginine => 5-Guanidino-2-oxopentanoate. D-Arginine + H2O + Oxygen <=> 5-Guanidino-2-oxopentanoate + Ammonia + Hydrogen peroxide (R02923, EC 1.4.3.3). Catalysed by D-amino-acid oxidase: DAO.
* D-Aspartate => Oxaloacetate. D-Aspartate + H2O + Oxygen <=> Oxaloacetate + Ammonia + Hydrogen peroxide (R00359, EC 1.4.3.1). Catalysed by D-aspartate oxidase: DDO (115609820).
* D-Glutamine => D-Glutamate. D-Glutamine + H2O <=> D-Glutamate + Ammonia (R01579, EC 3.5.1.2). Catalysed by glutaminase: GLS (115608875).
* D-Glutamate => 5-Oxo-D-proline. D-Glutamate <=> 5-Oxo-D-proline + H2O (R01583, EC 4.2.1.48). Catalysed by D-glutamate cyclase: DGLUCY (115606770).
* L-Serine <=> D-Serine (R00589, EC 5.1.1.18). Catalysed by serine racemase: SRR (115602142).
* D-Serine <=> Pyruvate. D-Serine <=> Pyruvate + Ammonia (R00221, EC 4.3.1.18). Catalysed by D-serine ammonia-lyase: 115607075.
* D-Proline => 1-Pyrroline-2-carboxylate. D-Proline + Oxygen <=> 1-Pyrroline-2-carboxylate + Hydrogen peroxide (R02894, EC 1.4.3.3). Catalysed by D-amino-acid oxidase: DAO.
